Pathway: Glycosphingolipid biosynthesis - globo and isoglobo series - Anopheles stephensi (Asian malaria mosquito)
KEGG pathway aste00603
Organism: Anopheles stephensi (Asian malaria mosquito) (Eukaryotes > Animals > Insects > Diptera)
The steps and any description are KEGG's general ones. This genome's genes are matched to them by orthology.
Class: Metabolism > Glycan biosynthesis and metabolism

Reactions:
* Lactosylceramide => Globotriaosylceramide. UDP-D-galactose + Lactosylceramide <=> UDP + Globotriaosylceramide (R05960, EC 2.4.1.228). Catalysed by lactosylceramide 4-alpha-galactosyltransferase: 118511813, 118511814.
* Globoside => Globotriaosylceramide. H2O + Globoside <=> N-Acetyl-D-galactosamine + Globotriaosylceramide (R05963, EC 3.2.1.52). Catalysed by hexosaminidase: Hexo2 (118507734), Hexo1 (118509410), 118511206.
* Forssman antigen => Globoside. H2O + Forssman antigen <=> N-Acetyl-D-galactosamine + Globoside (R05966, EC 3.2.1.49). Catalysed by alpha-N-acetylgalactosaminidase: 118511463, 118511646.
* Globoside => IV4-alpha-Gal-Gb4Cer. UDP-D-galactose + Globoside <=> UDP + IV4-alpha-Gal-Gb4Cer (R11376, EC 2.4.1.228). Catalysed by lactosylceramide 4-alpha-galactosyltransferase: 118511813, 118511814.
* NORint => NOR2 antigen. UDP-D-galactose + NORint <=> UDP + NOR2 antigen (R11377, EC 2.4.1.228). Catalysed by lactosylceramide 4-alpha-galactosyltransferase: 118511813, 118511814.
